NAD(+) biosynthesis in Candidatus Enterovibrio altilux

Class: Cofactor biosynthesis. Proteins placed by automatic annotation (unreviewed entries).

Sub-pathway: iminoaspartate from L-aspartate (oxidase route)
Step 1 of 1: L-aspartate oxidase (EC 1.4.3.16). Genes: BTN50_1191 (A0A291B9M3)
  L-aspartate + O2 = iminosuccinate + H2O2 [RHEA:25876]

Sub-pathway: nicotinate D-ribonucleotide from quinolinate
Step 1 of 1: nicotinate-nucleotide diphosphorylase (carboxylating) (EC 2.4.2.19). Genes: BTN50_0427 (A0A291B7K4)
  nicotinate beta-D-ribonucleotide + CO2 + diphosphate = quinolinate + 5-phospho-alpha-D-ribose 1-diphosphate + 2 H(+) [RHEA:12733]

Sub-pathway: deamido-NAD(+) from nicotinate D-ribonucleotide
Step 1 of 1: nicotinate-nucleotide adenylyltransferase (EC 2.7.7.18). Genes: BTN50_1686 (A0A291BAV3)
  nicotinate beta-D-ribonucleotide + ATP + H(+) = deamido-NAD(+) + diphosphate [RHEA:22860]

Sub-pathway: NAD(+) from deamido-NAD(+) (ammonia route)
Step 1 of 1: NAD(+) synthase (EC 6.3.1.5). Genes: nadE (BTN50_1666, A0A291BAT6)
  deamido-NAD(+) + NH4(+) + ATP = AMP + diphosphate + NAD(+) + H(+) [RHEA:21188]

Not placed at a step:
Other members. Genes: BTN50_2015 (A0A291BBP8)
